# Cyanoamino acid metabolism - Iodobacter ciconiae
KEGG pathway iod00460
Organism: Iodobacter ciconiae (Prokaryotes > Bacteria > Betaproteobacteria > Iodobacter)
Projected from a reference pathway through KEGG orthologs, so not all of it need apply to this organism.
Class: Metabolism > Metabolism of other amino acids

Reactions:
L-Asparagine => L-Aspartate. L-Asparagine + H2O <=> L-Aspartate + Ammonia (R00485, EC 3.5.1.1). Catalysed by L-asparaginase: ansA (EJO50_04265).
3-Cyano-L-alanine => gamma-Glutamyl-beta-cyanoalanine. 3-Cyano-L-alanine + L-Glutamate <=> gamma-Glutamyl-beta-cyanoalanine + H2O (R03970, EC 2.3.2.2). Catalysed by gamma-glutamyltranspeptidase / glutathione hydrolase: ggt (EJO50_05695).
3-Aminopropiononitrile => gamma-Glutamyl-beta-aminopropiononitrile. 3-Aminopropiononitrile + L-Glutamate <=> gamma-Glutamyl-beta-aminopropiononitrile + H2O (R03971, EC 2.3.2.2). Catalysed by gamma-glutamyltranspeptidase / glutathione hydrolase: ggt.
Dhurrin => (S)-4-Hydroxymandelonitrile. Dhurrin + H2O <=> (S)-4-Hydroxymandelonitrile + beta-D-Glucose (R10035, EC 3.2.1.21). Catalysed by beta-glucosidase: EJO50_09860.
Glycine <=> L-Serine. 5,10-Methylenetetrahydrofolate + Glycine + H2O <=> Tetrahydrofolate + L-Serine (R00945, EC 2.1.2.1). Catalysed by glycine hydroxymethyltransferase: EJO50_07365.
Prunasin => Mandelonitrile. Prunasin + H2O <=> Mandelonitrile + D-Glucose (R02558, EC 3.2.1.21). Catalysed by beta-glucosidase: EJO50_09860.
Amygdalin => Prunasin. Prunasin + D-Glucose <=> Amygdalin + H2O (R02985, EC 3.2.1.21). Catalysed by beta-glucosidase: EJO50_09860.
Lotaustralin => (2R)-2-Hydroxy-2-methylbutanenitrile. Lotaustralin + H2O <=> (2R)-2-Hydroxy-2-methylbutanenitrile + beta-D-Glucose (R10039, EC 3.2.1.21). Catalysed by beta-glucosidase: EJO50_09860.
Linamarin => Acetone cyanohydrin. Linamarin + H2O <=> Acetone cyanohydrin + beta-D-Glucose (R10040, EC 3.2.1.21). Catalysed by beta-glucosidase: EJO50_09860.
